Pathway: Thiamine metabolism - Neobacillus novalis
KEGG pathway nnv00730
Organism: Neobacillus novalis (Prokaryotes > Bacteria > Bacilli > Neobacillus)
Genes are placed on KEGG's reference pathway by orthology. The organism may not use every step.
Class: Metabolism > Metabolism of cofactors and vitamins

[Thiamine salvage pathway, HMP/HET => TMP (module M00899, complete in this genome)]
Step 1: 5-(2-Hydroxyethyl)-4-methylthiazole => 4-Methyl-5-(2-phosphooxyethyl)thiazole. ATP + 5-(2-Hydroxyethyl)-4-methylthiazole <=> ADP + 4-Methyl-5-(2-phosphooxyethyl)thiazole (R04448, EC 2.7.1.50). Catalysed by hydroxyethylthiazole kinase: thiM (QNH39_11665).
Step 2: New starting compound: 4-Amino-5-hydroxymethyl-2-methylpyrimidine => 4-Amino-2-methyl-5-(phosphooxymethyl)pyrimidine. ATP + 4-Amino-5-hydroxymethyl-2-methylpyrimidine <=> ADP + 4-Amino-2-methyl-5-(phosphooxymethyl)pyrimidine (R03471, EC 2.7.1.49). Catalysed by hydroxymethylpyrimidine/phosphomethylpyrimidine kinase: thiD (QNH39_11670).
Step 3: 4-Amino-2-methyl-5-(phosphooxymethyl)pyrimidine => 4-Amino-5-hydroxymethyl-2-methylpyrimidine diphosphate. ATP + 4-Amino-2-methyl-5-(phosphooxymethyl)pyrimidine <=> ADP + 4-Amino-5-hydroxymethyl-2-methylpyrimidine diphosphate (R04509, EC 2.7.4.7). Catalysed by hydroxymethylpyrimidine/phosphomethylpyrimidine kinase: thiD.
Step 4: 4-Amino-5-hydroxymethyl-2-methylpyrimidine diphosphate + 4-Methyl-5-(2-phosphooxyethyl)thiazole => Thiamin monophosphate. 4-Amino-5-hydroxymethyl-2-methylpyrimidine diphosphate + 4-Methyl-5-(2-phosphooxyethyl)thiazole <=> Diphosphate + Thiamin monophosphate (R03223, EC 2.5.1.3). Catalysed by thiamine-phosphate pyrophosphorylase: thiE (QNH39_11675).

[Further reactions]
- Sulfur-carrier protein => Adenylyl-[sulfur-carrier protein]. Sulfur-carrier protein + ATP <=> Adenylyl-[sulfur-carrier protein] + Diphosphate (R07459, EC 2.7.7.73). Catalysed by sulfur carrier protein ThiS adenylyltransferase: QNH39_27295, QNH39_07770.
- Adenylyl-[sulfur-carrier protein] => Thiocarboxy-[sulfur-carrier protein]. [Enzyme]-S-sulfanylcysteine + Adenylyl-[sulfur-carrier protein] + Reduced acceptor <=> AMP + Thiocarboxy-[sulfur-carrier protein] + [Enzyme]-cysteine + Acceptor (R07461, EC 2.8.1.4). Catalysed by tRNA uracil 4-sulfurtransferase: thiI (QNH39_20460).
- 4-Amino-5-hydroxymethyl-2-methylpyrimidine diphosphate + 2-(2-Carboxy-4-methylthiazol-5-yl)ethyl phosphate => Thiamin monophosphate. 4-Amino-5-hydroxymethyl-2-methylpyrimidine diphosphate + 2-(2-Carboxy-4-methylthiazol-5-yl)ethyl phosphate <=> Thiamin monophosphate + Diphosphate + CO2 (R10712, EC 2.5.1.3). Catalysed by thiamine-phosphate pyrophosphorylase: thiE.
- Thiamin monophosphate => Thiamine. Thiamin monophosphate + H2O <=> Thiamine + Orthophosphate (R02135, EC 3.1.3.1, 3.1.3.100). Catalysed by alkaline phosphatase: QNH39_04490; ribosome biogenesis GTPase / thiamine phosphate phosphatase: rsgA (QNH39_09440), rsgA (QNH39_16835).
- Thiamine => Thiamin diphosphate. ATP + Thiamine <=> AMP + Thiamin diphosphate (R00619, EC 2.7.6.2). Catalysed by thiamine pyrophosphokinase: QNH39_09450.
- Thiamin diphosphate => Thiamin monophosphate. Thiamin diphosphate + H2O <=> Thiamin monophosphate + Orthophosphate (R00615, EC 3.6.1.-). Catalysed by ribosome biogenesis GTPase / thiamine phosphate phosphatase: rsgA.
- Thiamin diphosphate => Thiamin triphosphate. Thiamin diphosphate + ADP <=> Thiamin triphosphate + AMP (R11319, EC 2.7.4.3). Catalysed by adenylate kinase: QNH39_00805.
- Thiamine => 4-Amino-5-hydroxymethyl-2-methylpyrimidine + 5-(2-Hydroxyethyl)-4-methylthiazole. Thiamine + H2O <=> 4-Amino-5-hydroxymethyl-2-methylpyrimidine + 5-(2-Hydroxyethyl)-4-methylthiazole + H+ (R02133, EC 3.5.99.2). Catalysed by thiaminase (transcriptional activator TenA): tenA (QNH39_11685).
- 4-Amino-5-aminomethyl-2-methylpyrimidine => 4-Amino-5-hydroxymethyl-2-methylpyrimidine. 4-Amino-5-aminomethyl-2-methylpyrimidine + H2O <=> 4-Amino-5-hydroxymethyl-2-methylpyrimidine + Ammonia (R09993, EC 3.5.99.2). Catalysed by thiaminase (transcriptional activator TenA): tenA.
- D-Glyceraldehyde 3-phosphate + Pyruvate => 1-Deoxy-D-xylulose 5-phosphate. Pyruvate + D-Glyceraldehyde 3-phosphate <=> 1-Deoxy-D-xylulose 5-phosphate + CO2 (R05636, EC 2.2.1.7). Catalysed by 1-deoxy-D-xylulose-5-phosphate synthase: dxs (QNH39_18190).
- [Enzyme]-cysteine + L-Cysteine => [Enzyme]-S-sulfanylcysteine. [Enzyme]-cysteine + L-Cysteine <=> [Enzyme]-S-sulfanylcysteine + L-Alanine (R07460, EC 2.8.1.7). Catalysed by cysteine desulfurase: QNH39_19560, QNH39_20465.

[Modules complete in this genome]
- Thiamine salvage pathway, HMP/HET => TMP (M00899)
